Cytoskeleton > microfilament network
Ostreococcus lucimarinus, MapMan bin assignment (Mercator4 X4, Ensembl Plants 39)

Identifier: 20.2
Parent bin: Cytoskeleton
Child terms with annotated genes: Cytoskeleton > microfilament network > actin filament protein (1); Cytoskeleton > microfilament network > actin polymerisation (7); Cytoskeleton > microfilament network > myosin microfilament-based motor protein activities (3)

Cytoskeleton > microfilament network > actin filament protein (1):
OSTLU_51545

Cytoskeleton > microfilament network > actin polymerisation (7):
- OSTLU_8144 (predicted protein)
- ARP3501 (predicted protein)
- OSTLU_33083 (hypothetical protein)
- ARP3504 (hypothetical protein)
- OSTLU_4622 (hypothetical protein)
- OSTLU_37128 (hypothetical protein)
- OSTLU_86040 (predicted protein)

Cytoskeleton > microfilament network > myosin microfilament-based motor protein activities (3):
- OSTLU_28900 (predicted protein)
- OSTLU_40911 (hypothetical protein)
- OSTLU_94113 (hypothetical protein)
